Phosphatidylethanolamine biosynthesis in Sphenodon punctatus

Class: Phospholipid metabolism. Proteins placed by automatic annotation (unreviewed entries).

Sub-pathway: phosphatidylethanolamine from CDP-diacylglycerol
Step 2 of 2: phosphatidylserine decarboxylase (EC 4.1.1.65). Genes: PISD (A0A8D0HBZ6)
  a 1,2-diacyl-sn-glycero-3-phospho-L-serine + H(+) = a 1,2-diacyl-sn-glycero-3-phosphoethanolamine + CO2 [RHEA:20828]

Not placed at a step:
Other members. Genes: ENSSPUG00000004658.1 (A0A8D0GC98)
